Pathway: Sesquiterpenoid and triterpenoid biosynthesis - Commensalibacter melissae ESL0284
KEGG pathway comm00909
Organism: Commensalibacter melissae ESL0284 (Prokaryotes > Bacteria > Alphaproteobacteria > Commensalibacter)
Derived from the reference map by orthology, which does not show that the pathway is active here.
Class: Metabolism > Metabolism of terpenoids and polyketides

Sesquiterpenoids (C15 terpenoids) are a group of terpenoids consisting of three isoprene units. They are derive from farnesyl diphosphate (FPP) and can be cyclized to produce various skeletal structures. Sesquiterpenoid biosynthesis begins with the loss of diphosphate from FPP under the action of sesquiterpene synthesis enzymes, generating an allylic cation that is highly susceptible to intramolecular attacks. Cyclization of the farnesyl cation may take place onto either of the remaining double bonds with the result that 6-, 10-, or 11-membered rings may be formed. Many sesquiterpenoids have been isolated from plants, fungi, marine organisms, and Streptomyces species. This map shows a few examples of acyclic and cyclic sesquiterpenoids.

## Reactions
* Squalene <=> Diploptene (R07322, EC 5.4.99.17). Catalysed by squalene-hopene/tetraprenyl-beta-curcumene cyclase: shc (GN303_08020).
* Squalene => Diplopterol. Squalene + H2O <=> Diplopterol (R07323, EC 4.2.1.129). Catalysed by squalene-hopene/tetraprenyl-beta-curcumene cyclase: shc.
